A KEGG organism pathway
Organism: Strongylocentrotus purpuratus (purple sea urchin) (Eukaryotes > Animals > other Deuterostomes > Echinoderms)
Derived from the reference map by orthology, which does not show that the pathway is active here.

Reactions
* Ammonia => Carbamoyl phosphate. 2 ATP + Ammonia + CO2 + H2O <=> 2 ADP + Orthophosphate + Carbamoyl phosphate (R00149, EC 6.3.4.16). Catalysed by carbamoyl-phosphate synthase (ammonia): cps1 (584369).
* Ammonia => L-Glutamine. ATP + L-Glutamate + Ammonia <=> ADP + Orthophosphate + L-Glutamine (R00253, EC 6.3.1.2). Catalysed by glutamine synthetase: glul (574926).
* L-Glutamate <=> Ammonia. L-Glutamate + NAD+ + H2O <=> 2-Oxoglutarate + Ammonia + NADH + H+ (R00243, EC 1.4.1.3). Catalysed by glutamate dehydrogenase (NAD(P)+): 584300.
* L-Glutamate <=> Ammonia. L-Glutamate + NADP+ + H2O <=> 2-Oxoglutarate + Ammonia + NADPH + H+ (R00248, EC 1.4.1.3). Catalysed by glutamate dehydrogenase (NAD(P)+): 584300.
* L-Glutamine => L-Glutamate. 2 L-Glutamate + NAD+ <=> L-Glutamine + 2-Oxoglutarate + NADH + H+ (R00093, EC 1.4.1.14). Catalysed by glutamate synthase (NADH): 754163.
* CO2 => HCO3-. HCO3- + H+ <=> CO2 + H2O (R10092, EC 4.2.1.1). Catalysed by carbonic anhydrase: 576041, ca8 (590675), 591885; carbonic anhydrase: 581001; carbonic anhydrase 2: 577690.

Compounds on the reference map, across all species
Oxygen; CO2; Ammonia; L-Glutamate; Formate; L-Glutamine; Nitrite; Carbamoyl phosphate; Hydroxylamine; Nitrate; HCO3-; Formamide; Nitric oxide; Nitrogen; Nitrile; Nitrous oxide; Cyanate; Carbamate; Hydrazine; Nitroalkane

This pathway is Nitrogen metabolism - Strongylocentrotus purpuratus (purple sea urchin).
KEGG pathway spu00910
Class: Metabolism > Energy metabolism

The biological process of the nitrogen cycle is a complex interplay among many microorganisms catalyzing different reactions, where nitrogen is found in various oxidation states ranging from +5 in nitrate to -3 in ammonia. The core nitrogen cycle involves four reduction pathways and two oxidation pathways. Nitrogen fixation is the process of reducing atmospheric molecular nitrogen to ammonia, a biologically useful reduced form incorporated into amino acids and other vital compounds. The ability of fixing atmospheric nitrogen by the nitrogenase enzyme complex is present in restricted prokaryotes (diazotrophs). The other reduction pathways are assimilatory nitrate reduction and dissimilatory nitrate reduction both for conversion to ammonia, and denitrification. Denitrification is a respiration in which nitrate or nitrite is reduced as a terminal electron acceptor under low oxygen or anoxic conditions, producing gaseous nitrogen compounds (N2, NO and N2O) to the atmosphere. The two oxidation pathways are nitrification and anaerobic ammonium oxidation (anammox). Nitrification is the oxidation of ammonia (NH3) with oxygen into nitrite followed by the oxidation of nitrite into nitrate. The first step is performed by ammonia-oxidizing microorganisms (e.g., Nitrosomonas and Nitrosococcus) and the second step by nitrite-oxidizing microorganisms (e.g., Nitrobacter). Anammox is a biochemical process of oxidizing ammonium (NH4+) into dinitrogen gas (N2) using nitrite as an electron acceptor. It occurs in the anammoxosome, a membrane bound compartment inside the cytoplasm, of anammox bacteria (e.g., Planctomycetes).

Related pathways
* Arginine biosynthesis; Alanine, aspartate and glutamate metabolism; Glyoxylate and dicarboxylate metabolism
